Organism: Equus caballus

Ligands in cell-cell communication lists:
ANGPTL1: listed by ConnectomeDB2025; inferred from the human pair; PMID 22660330
ANGPTL2: listed by ConnectomeDB2025; inferred from the human pair; PMID 22660330, 26056041
ANGPTL5: listed by ConnectomeDB2025; inferred from the human pair; PMID 22660330
ANGPTL7: listed by ConnectomeDB2025; inferred from the human pair; PMID 22660330
APOE: listed by ConnectomeDB2025; inferred from the human pair; PMID 30333625
BST2: listed by ConnectomeDB2025; inferred from the human pair; PMID 19564354
CD1D: listed by ConnectomeDB2025; inferred from the human pair; PMID 19124746
LAIR1: listed by ConnectomeDB2025; inferred from the human pair; PMID 19283782
LGALS8: listed by ConnectomeDB2025; inferred from the human pair; PMID 38232701
LOC100050473: listed by ConnectomeDB2025; inferred from the human pair; PMID 12853576, 12897781, 21270408, 21559424, 9531263
SEMA4A: listed by ConnectomeDB2025; inferred from the human pair; PMID 29467366

Receptor: LOC100054321